FMN biosynthesis in Bordetella genomosp. 11

Class: Cofactor biosynthesis. Proteins placed by automatic annotation (unreviewed entries).

Sub-pathway: FMN from riboflavin (ATP route)
Step 1 of 1: riboflavin kinase (EC 2.7.1.26); FAD synthase (EC 2.7.7.2). Genes: CAL28_18145 (A0A261UI16)
  riboflavin + ATP = FMN + ADP + H(+) [RHEA:14357]
  FMN + ATP + H(+) = FAD + diphosphate [RHEA:17237]
